Glycosylphosphatidylinositol-anchor biosynthesis in Micromonospora kangleipakensis

Class: Glycolipid biosynthesis. Proteins placed by automatic annotation (unreviewed entries).

Other members. Genes: EV384_3023 (A0A4Q8BBA9)
